Organism: Candidatus Nealsonbacteria bacterium DGGOD1a, genome GCA_022530585.1 (Other_Bacteria); 1 of 10 orthologous groups of one pathway present.

- MetK, S-adenosylmethionine synthetase (COG0192; EC 2.5.1.6): L7H18_04975 (UMX47763.1, 388 aa)
  L-methionine + ATP + H2O = S-adenosyl-L-methionine + phosphate + diphosphate
Not found in this genome: ThrA (COG0460), MetA (COG1897), MetC (COG0626), MET2 (COG2021), MET17 (COG2873), MetE (COG0620), MetH1 (COG0646), MetH2 (COG1410), MetK2 (COG1812)

Pathway or system: Methionine biosynthesis.
